MapMan bin: Lipid metabolism > glycerolipid biosynthesis > phosphatidylethanolamine > mitochondrial phosphatidylserine decarboxylation pathway > membrane juxtaposition-dependent route > MICOS complex > component DGS1
Species: Ananas comosus
Database: MapMan bin assignment (PLAZA 5.0)
Identifier: 5.2.4.3.2.1.3
Parent bin: Lipid metabolism > glycerolipid biosynthesis > phosphatidylethanolamine > mitochondrial phosphatidylserine decarboxylation pathway > membrane juxtaposition-dependent route > MICOS complex

Genes assigned to this bin (1):
- Aco021911
